Organism: Legionella jordanis. Proteins placed by automatic annotation (unreviewed entries).

Member: phosphatidylglycerol--prolipoprotein diacylglyceryl transferase (EC 2.5.1.145). Genes: lgt (Ljor_2105, A0A0W0VCF6)
  L-cysteinyl-[prolipoprotein] + a 1,2-diacyl-sn-glycero-3-phospho-(1'-sn-glycerol) = an S-1,2-diacyl-sn-glyceryl-L-cysteinyl-[prolipoprotein] + sn-glycerol 1-phosphate + H(+) [RHEA:56712]

Pathway: lipoprotein biosynthesis (diacylglyceryl transfer) (protein modification) in Legionella jordanis.
